Asb17
Organism: Mus musculus (translated from human by orthology)
Evidence: text mining, prediction, high-throughput screens or automatic expansion of pathway diagrams; not curated as such by hand
Identifier: Q8VHP9
Protein name: Ankyrin repeat and SOCS box protein 17

Text-mined or predicted regulation:
- Transcription factors without a cited paper, each regulates transcription of Asb17: Cebpa, Ctcf, Gata2, Sox2 [PAZAR, DoRothEA confidence D]